Regulation of endogenous retroelements

Organism: Canis familiaris
Source: Reactome R-CFA-9842860; GO: transposable element silencing by heterochromatin formation (GO:0141005)

Inferred computationally, by protein orthology, from the curated human pathway; names of forms and residue numbers follow that pathway's proteins.

References, PMID: 36864102, 33886094, 37104570, 29937225, 28935117, 33505026, 35307201, 38381606, 33442060, 33658714, 24294107, 11237011, 36754727, 27001843, 36847618, 33563981, 34691189, 35228718, 34108665, 37511347, 32075564, 16606702, 18836035, 36418324, 37910626, 20602998, 37421503, 35075135, 32823517, 22722858

Parent pathway: Epigenetic regulation of gene expression
Contains the pathways:
- Regulation of endogenous retroelements by the Human Silencing Hub (HUSH) complex
- Regulation of endogenous retroelements by KRAB-ZFP proteins

Genes (sub-pathways included) (40): A0A8I3NGV0, A0A8I3NWA6, A0A8I3NZV6, A0A8I3PF32, A0A8I3Q3X7, ATF7IP, H2AC16, H2AC4, H2AC6, H2AJ, H2AX, H2AZ2, H2BC10, H2BC15, H2BC2, H2BC21, H2BC26, H2BC27, H2BC3, H3C4, LOC100685630, LOC100855887, LOC106558942, LOC111091403, LOC111098992, LOC119867697, LOC119876014, LOC119877881, LOC119877882, LOC484341, LOC612779, MORC2, PPHLN1, REPIN1, SETDB1, TASOR, ZNF317, ZNF565, ZNF7, ZNF846